# Endozoicomonas euniceicola EF212

Carbohydrate-active enzymes of this genome, by CAZy family (locus or protein name [GenBank protein]).
Taxonomy ID: 1234143
Lineage: cellular organisms; Bacteria; Pseudomonadati; Pseudomonadota; Gammaproteobacteria; Oceanospirillales; Endozoicomonadaceae; Endozoicomonas
Glycoside Hydrolases (GH) in 32 proteins; GlycosylTransferases (GT) in 37 proteins; Carbohydrate Esterases (CE) in 4 proteins; Carbohydrate-Binding Modules (CBM) in 18 proteins

GH2
  NX720_08970 [UYM18019.1]
  NX720_23875 [UYM15826.1]
  NX720_19260 [UYM14991.1]
GH3
  NX720_25015 (NagZ) [UYM16027.1]
GH4
  NX720_22115 (MelA) [UYM15511.1]
  NX720_19345 [UYM15005.1]
GH13+CBM69
  NX720_10245 [UYM18258.1]
GH18
  NX720_19820 [UYM15095.1]
GH18+CBM5+CBM5
  NX720_00205 [UYM16391.1]
GH23
  NX720_02635 (MltC) [UYM16841.1]
  NX720_02540 [UYM16823.1]
GH23+CBM50+CBM50+CBM50
  NX720_23805 [UYM15813.1]
GH36
  NX720_08960 [UYM18017.1]
  NX720_25070 [UYM16037.1]
  NX720_23870 [UYM15825.1]
GH43
  NX720_08630 [UYM17953.1]
GH63
  NX720_19245 (YgjK) [UYM14988.1]
  NX720_14880 [UYM14189.1]
GH77
  NX720_05225 (MalQ) [UYM17328.1]
  NX720_05200 (MalQ) [UYM17323.1]
GH103
  NX720_06205 (MltB) [UYM17506.1]
GHnc
  NX720_04035 [UYM17102.1]
  NX720_19665 [UYM15066.1]
  NX720_01490 (MltG) [UYM16634.1]
  NX720_06200 [UYM18791.1]
GT2
  NX720_08765 [UYM17978.1]
  NX720_11600 [UYM18509.1]
  NX720_00350 [UYM16420.1]
  NX720_23205 [UYM15702.1]
  NX720_18040 [UYM14777.1]
  NX720_20580 [UYM15234.1]
GT2+GT2
  NX720_11755 [UYM18539.1]
GT2+GT4
  NX720_11640 [UYM18516.1]
GT4
  NX720_08745 [UYM17974.1]
  NX720_22310 [UYM15549.1]
  NX720_18075 [UYM14784.1]
  NX720_18060 [UYM14781.1]
  NX720_18045 [UYM14778.1]
GT5
  NX720_05115 (GlgA) [UYM17306.1]
GT9
  NX720_08735 (WaaF) [UYM17972.1]
  NX720_08740 (WaaC) [UYM17973.1]
  NX720_25360 [UYM16088.1]
GT19
  NX720_25670 (LpxB) [UYM16148.1]
GT28
  NX720_03050 (MurG) [UYM16918.1]
GT30
  NX720_17125 (WaaA) [UYM14604.1]
GT32
  NX720_08780 [UYM17981.1]
  NX720_16840 (fragment) [UYM14548.1]
GT35
  NX720_05155 [UYM17314.1]
GT51
  NX720_07980 (MrcB) [UYM17832.1]
  NX720_17505 [UYM14674.1]
GT107+GT107
  NX720_11845 [UYM18556.1]
GT119
  NX720_06300 (RodA) [UYM17524.1]
  NX720_03055 (FtsW) [UYM16919.1]
GT121
  NX720_18065 [UYM14782.1]
GTnc
  NX720_11795 (fragment) [UYM18546.1]
  NX720_11570 (fragment) [UYM18503.1]
  NX720_11605 [UYM18510.1]
  NX720_16745 [UYM14534.1]
  NX720_16715 [UYM14528.1]
  NX720_16755 [UYM14536.1]
  NX720_16730 [UYM14531.1]
CE4
  NX720_02110 (PuuE) [UYM16751.1]
  NX720_20775 [UYM15264.1]
CE9
  NX720_15040 (NagA) [UYM14214.1]
CE11
  NX720_03020 (LpxC) [UYM16913.1]
CBM5
  NX720_04190 [UYM17131.1]
  NX720_04195 (fragment) [UYM17132.1]
CBM34+GH13
  NX720_08640 [UYM17955.1]
CBM41+CBM48+GH13
  NX720_07485 (PulA) [UYM17742.1]
CBM48+GH13
  NX720_05150 (GlgB) [UYM17313.1]
  NX720_05110 (GlgB) [UYM17305.1]
  NX720_05145 (GlgX) [UYM17312.1]
  NX720_05095 (GlgX) [UYM17302.1]
CBM50
  NX720_10765 [UYM18358.1]
  NX720_08355 [UYM17904.1]
  NX720_25520 [UYM16119.1]
  NX720_18020 (SctC) [UYM14773.1]
CBM69
  NX720_08670 [UYM17961.1]
CBM73+GH19
  NX720_20840 [UYM15277.1]